# Carbon fixation in photosynthetic organisms - Porphyromonas sp. oral taxon 275
KEGG pathway porp00710
Organism: Porphyromonas sp. oral taxon 275 (Prokaryotes > Bacteria > Bacteroidota > Porphyromonas)
The steps and any description are KEGG's general ones. This genome's genes are matched to them by orthology.
Class: Metabolism > Energy metabolism

[Reductive pentose phosphate cycle (Calvin cycle) (module M00165, partly present)]
(1) CO2 + D-Ribulose 1,5-bisphosphate => 3-Phospho-D-glycerate. Reaction R00024. No gene is listed for this step.
(2) 3-Phospho-D-glycerate => 3-Phospho-D-glyceroyl phosphate. ATP + 3-Phospho-D-glycerate <=> ADP + 3-Phospho-D-glyceroyl phosphate (R01512, EC 2.7.2.3). Catalysed by phosphoglycerate kinase: J4862_06580.
(3) 3-Phospho-D-glyceroyl phosphate => D-Glyceraldehyde 3-phosphate. D-Glyceraldehyde 3-phosphate + Orthophosphate + NAD+ <=> 3-Phospho-D-glyceroyl phosphate + NADH + H+ (R01061, EC 1.2.1.12). Catalysed by glyceraldehyde 3-phosphate dehydrogenase (phosphorylating): gap (J4862_06550).
(4) D-Glyceraldehyde 3-phosphate <=> Glycerone phosphate (R01015, EC 5.3.1.1). Catalysed by triosephosphate isomerase (TIM): J4862_03225.
(5) D-Glyceraldehyde 3-phosphate + Glycerone phosphate => D-Fructose 1,6-bisphosphate. D-Fructose 1,6-bisphosphate <=> Glycerone phosphate + D-Glyceraldehyde 3-phosphate (R01068, EC 4.1.2.13). Catalysed by fructose-bisphosphate aldolase, class II: J4862_03790.
(6) D-Fructose 1,6-bisphosphate => D-Fructose 6-phosphate. D-Fructose 1,6-bisphosphate + H2O <=> D-Fructose 6-phosphate + Orthophosphate (R00762, EC 3.1.3.11). Catalysed by fructose-1,6-bisphosphatase III: J4862_05290.
(7) D-Fructose 6-phosphate + D-Glyceraldehyde 3-phosphate <=> D-Erythrose 4-phosphate + D-Xylulose 5-phosphate (R01067, EC 2.2.1.1). Catalysed by transketolase: J4862_03265.
(8) D-Erythrose 4-phosphate + Glycerone phosphate => Sedoheptulose 1,7-bisphosphate. Sedoheptulose 1,7-bisphosphate <=> Glycerone phosphate + D-Erythrose 4-phosphate (R01829, EC 4.1.2.13). Catalysed by fructose-bisphosphate aldolase, class II: J4862_03790.
(9) From the product of step 7: D-Erythrose 4-phosphate + D-Fructose 6-phosphate => Sedoheptulose 7-phosphate + D-Glyceraldehyde 3-phosphate. Reaction R08575. No gene is listed for this step.
(10) From the product of step 8: Sedoheptulose 1,7-bisphosphate => Sedoheptulose 7-phosphate. Reaction R01845. No gene is listed for this step.
(11) Sedoheptulose 7-phosphate + D-Glyceraldehyde 3-phosphate <=> D-Ribose 5-phosphate + D-Xylulose 5-phosphate (R01641, EC 2.2.1.1). Catalysed by transketolase: J4862_03265.
(12) D-Ribose 5-phosphate <=> D-Ribulose 5-phosphate (R01056, EC 5.3.1.6). Catalysed by ribose 5-phosphate isomerase B: rpiB (J4862_03260).
(13) From the product of step 11: D-Xylulose 5-phosphate => D-Ribulose 5-phosphate. D-Ribulose 5-phosphate <=> D-Xylulose 5-phosphate (R01529, EC 5.1.3.1). Catalysed by ribulose-phosphate 3-epimerase: J4862_08690.
(14) D-Ribulose 5-phosphate => D-Ribulose 1,5-bisphosphate. Reaction R01523. No gene is listed for this step.

[Further reactions]
  Oxaloacetate => (S)-Malate. (S)-Malate + NAD+ <=> Oxaloacetate + NADH + H+ (R00342, EC 1.1.1.37). Catalysed by malate dehydrogenase: J4862_03170.
